# Carbapenem biosynthesis - Pseudoduganella flava
KEGG pathway mfla00332
Organism: Pseudoduganella flava (Prokaryotes > Bacteria > Betaproteobacteria > Pseudoduganella)
Genes are placed on KEGG's reference pathway by orthology. The organism may not use every step.
Class: Metabolism > Biosynthesis of other secondary metabolites

[Reactions]
* L-Glutamate => L-Glutamyl 5-phosphate. ATP + L-Glutamate <=> ADP + L-Glutamyl 5-phosphate (R00239, EC 2.7.2.11). Catalysed by glutamate 5-kinase: GO485_21780.
* L-Glutamyl 5-phosphate => L-Glutamate 5-semialdehyde. L-Glutamate 5-semialdehyde + Orthophosphate + NADP+ <=> L-Glutamyl 5-phosphate + NADPH + H+ (R03313, EC 1.2.1.41). Catalysed by glutamate-5-semialdehyde dehydrogenase: GO485_13475.
